Lipoteichoic acid biosynthesis in Slackia piriformis YIT 12062

Class: Cell wall biogenesis. Proteins placed by automatic annotation (unreviewed entries).

Other members. Genes: dltC (HMPREF9451_00892, K0YII9)
